A KEGG organism pathway
Organism: Deinococcus aquaticus (Prokaryotes > Bacteria > Deinococcota > Deinococcus)
Genes are placed on KEGG's reference pathway by orthology. The organism may not use every step.

Reaction sequence 1 (genes listed for only part of it):
1. D-Fructose 6-phosphate <=> D-Mannose 6-phosphate. D-Mannose 6-phosphate <=> D-Fructose 6-phosphate (R00772, EC 5.3.1.8). Catalysed by mannose-6-phosphate isomerase: M8445_16175.
2. D-Mannose 6-phosphate <=> D-Mannose 1-phosphate. Reaction R01818. No gene is listed for this step.
3. D-Mannose 1-phosphate => GDP-mannose. GTP + D-Mannose 1-phosphate <=> Diphosphate + GDP-mannose (R00885, EC 2.7.7.13). Catalysed by mannose-1-phosphate guanylyltransferase: M8445_15160.

Further reactions:
* D-Fructose => D-Fructose 6-phosphate. ATP + D-Fructose <=> ADP + D-Fructose 6-phosphate (R00760, EC 2.7.1.4). Catalysed by fructokinase: M8445_00210.
* D-Fructose 6-phosphate => D-Fructose 1,6-bisphosphate. ATP + D-Fructose 6-phosphate <=> ADP + D-Fructose 1,6-bisphosphate (R00756, EC 2.7.1.11). Catalysed by 6-phosphofructokinase 1: pfkA (M8445_11885).
* D-Fructose 1,6-bisphosphate => D-Fructose 6-phosphate. D-Fructose 1,6-bisphosphate + H2O <=> D-Fructose 6-phosphate + Orthophosphate (R00762, EC 3.1.3.11). Catalysed by fructose-1,6-bisphosphatase II: glpX (M8445_08475).
* D-Fructose 1,6-bisphosphate <=> D-Glyceraldehyde 3-phosphate. D-Fructose 1,6-bisphosphate <=> Glycerone phosphate + D-Glyceraldehyde 3-phosphate (R01068, EC 4.1.2.13). Catalysed by fructose-bisphosphate aldolase, class II: fba (M8445_05920).
* D-Glyceraldehyde 3-phosphate <=> Glycerone phosphate (R01015, EC 5.3.1.1). Catalysed by triosephosphate isomerase (TIM): tpiA (M8445_12890).
* D-Fructose 1-phosphate <=> Glycerone phosphate + D-Glyceraldehyde (R02568, EC 4.1.2.13). Catalysed by fructose-bisphosphate aldolase, class II: fba.
* D-Fructose 1-phosphate => D-Fructose 1,6-bisphosphate. ATP + D-Fructose 1-phosphate <=> ADP + D-Fructose 1,6-bisphosphate (R13203, EC 2.7.1.56). Catalysed by 1-phosphofructokinase: M8445_15970.
* D-Fructose => D-Fructose 1-phosphate. Protein N(pi)-phospho-L-histidine + D-Fructose <=> Protein histidine + D-Fructose 1-phosphate (R03232, EC 2.7.1.202). Catalysed by fructose PTS system EIIBC or EIIC component: M8445_15975.
* D-Sorbitol <=> D-Fructose. D-Sorbitol + NAD+ <=> D-Fructose + NADH + H+ (R00875, EC 1.1.1.14). Catalysed by L-iditol 2-dehydrogenase: M8445_15210.

This pathway is Fructose and mannose metabolism - Deinococcus aquaticus.
KEGG pathway daqu00051
Class: Metabolism > Carbohydrate metabolism
